L-lysine degradation via saccharopine pathway in Vibrio fortis

Class: Amino-acid degradation. Proteins placed by automatic annotation (unreviewed entries).

Sub-pathway: glutaryl-CoA from L-lysine
Step 6 of 6: dihydrolipoyllysine-residue succinyltransferase (EC 2.3.1.61). Genes: VFDL14_01245 (A0A066UKR9)
  N(6)-[(R)-dihydrolipoyl]-L-lysyl-[protein] + succinyl-CoA = N(6)-[(R)-S(8)-succinyldihydrolipoyl]-L-lysyl-[protein] + CoA [RHEA:15213]
